Organism: Anopheles minimus. Proteins placed by automatic annotation (unreviewed entries).

Sub-pathway: L-cysteine from L-homocysteine and L-serine
Step 1 of 2: cystathionine beta-synthase (EC 4.2.1.22). Genes: AMIN005435 (A0A182W522)
  L-homocysteine + L-serine = L,L-cystathionine + H2O [RHEA:10112]

Not placed at a step:
Other members. Genes: AMIN008412 (A0A182WDH5)

Pathway: L-cysteine biosynthesis (amino-acid biosynthesis) in Anopheles minimus.
